One subsystem of EMBL GEMs Sphingomonas mucosissima DSM 17494, a genome-scale metabolic model of Sphingomonas mucosissima DSM 17494: 18 reactions and 6 genes.
The model file names no subsystems; reactions are grouped by the subsystem or pathway that their identifiers have in BiGG, VMH, KEGG or MetaCyc, so a group may be only a fragment of its pathway.

1. 3-methylbutanoic acid transport via diffusion (extracellular to periplasm)
   3-Methylbutanoic acid [extracellular space] <=> 3-Methylbutanoic acid [periplasm]
   Genes: WP_088331992.1 or WP_088334252.1

2. 3OXOADPt LPAREN ex RPAREN
   3-Oxoadipate [extracellular space] <=> 3-Oxoadipate [periplasm]

3. 4-Hydroxybenzoate transport (extracellular)
   4-Hydroxybenzoate [extracellular space] <=> 4-Hydroxybenzoate [periplasm]
   Genes: WP_088331992.1 or WP_088334252.1

4. Arsenate transporter (extracellular to periplasm)
   Arsenate [extracellular space] <=> Arsenate [periplasm]
   Genes: WP_088331992.1 or WP_088334252.1

5. Benzyl alcohol transport via diffusion (extraorganism to periplasm)
   Benzyl alcohol [periplasm] <=> Benzyl alcohol [extracellular space]
   Genes: WP_088331992.1 or WP_088334252.1

6. Benzoate transport via diffusion (extracellular to periplasm)
   Benzoate [extracellular space] <=> Benzoate [periplasm]
   Genes: WP_088331992.1 or WP_088334252.1

7. Conyferyl alcohol transport via diffusion  extracellular to periplasm
   Coniferol [extracellular space] <=> Coniferol [periplasm]

8. Fe-enterobactin transport via ton system (extracellular)
   Fe-enterobactin [extracellular space] + H+ [periplasm] => H+ [cytosol] + Fe-enterobactin [periplasm]

9. Guanine transport via diffusion (extracellular to periplasm)
   Guanine [extracellular space] <=> Guanine [periplasm]
   Genes: WP_088331992.1 or WP_088334252.1

10. 4-hydroxyphenylacetate transport via diffusion (extracellular to periplasm)
   4-Hydroxyphenylacetate [extracellular space] <=> 4-Hydroxyphenylacetate [periplasm]
   Genes: WP_088333194.1

11. Isobutyrate transport via diffusion (extracellular to periplasm)
   Isobutyrate [extracellular space] <=> Isobutyrate [periplasm]
   Genes: WP_088331992.1 or WP_088334252.1

12. Oxalate:Formate antiporter (extracellular to periplasm)
   Oxalate [extracellular space] <=> Oxalate [periplasm]
   Genes: WP_088331992.1 or WP_088334252.1

13. Salmochelin S4 Fe III transport via ton system extracellular
   H+ [periplasm] + Salmochelin-S4-Fe-III [extracellular space] => H+ [cytosol] + Salmochelin-S4-Fe-III [periplasm]

14. Toluene  outer membrane porin transport
   Toluene [extracellular space] <=> Toluene [periplasm]
   Genes: WP_088331992.1 or WP_088334252.1

15. Novobiocin transport via diffusion (extracellular to periplasm)
   Novobiocin [extracellular space] <=> Novobiocin [periplasm]
   Genes: none (spontaneous)

16. Novobiocin transport via TolC system
   H+ [periplasm] + Novobiocin [periplasm] => H+ [cytosol] + Novobiocin [extracellular space]
   Genes: WP_088333687.1 and WP_088334955.1 and WP_088334958.1

17. Rifampin transport via diffusion (extracellular to periplasm)
   Rifampin [extracellular space] <=> Rifampin [periplasm]
   Genes: none (spontaneous)

18. Rifampin transport via TolC system
   H+ [periplasm] + Rifampin [periplasm] => H+ [cytosol] + Rifampin [extracellular space]
   Genes: WP_088333687.1 and WP_088334955.1 and WP_088334958.1

Genes: WP_088331992.1, WP_088334252.1, WP_088333194.1, WP_088333687.1, WP_088334955.1, WP_088334958.1

Subsystem: Transport, Outer Membrane